Target: Dusp3
Organism: Mus musculus (translated from human by orthology)
Identifier: Q9D7X3
Protein name: Dual specificity protein phosphatase 3

Regulation collected from pathway and interaction resources:
- Mapk1 (Mitogen-activated protein kinase 1) acts on Dusp3 [HINT, HPRD, PhosphoPoint; PMID 10224087, 12840032]
- Mapk3 (Mitogen-activated protein kinase 3) acts on Dusp3 [HINT, HPRD, PhosphoPoint; PMID 10224087, 12840032]
- Zap70 (Tyrosine-protein kinase ZAP-70) activates Dusp3 [HPRD, HPRD-phos, Kinexus, NetPath, PhosphoPoint, PhosphoSite, REACH, RLIMS-P, SIGNOR, SPIKE, Sparser, Wang, iPTMnet, phosphoELM; PMID 12447358, 17158954]
- Map2k2 (Dual specificity mitogen-activated protein kinase kinase 2) acts on Dusp3 [HPRD, PhosphoPoint; PMID 10224087]
- Syk (Tyrosine-protein kinase SYK) activates Dusp3 [HPRD, Kinexus, Li2012, PhosphoPoint, PhosphoSite, SIGNOR, SPIKE, Wang, iPTMnet, phosphoELM; PMID 12447358]
- Tyk2 activates Dusp3 [SIGNOR, iPTMnet; PMID 17785772]
- Vrk3 (Serine/threonine-protein kinase VRK3) activates Dusp3 [SIGNOR; PMID 27346674]
- Ar (Androgen receptor) regulates transcription of Dusp3 [HTRIdb; PMID 20610535]
- Hif1a (Hypoxia-inducible factor 1-alpha) regulates transcription of Dusp3 [HTRIdb; PMID 19828020]
- Phosphorylation at Tyr38 by Zap70 [HPRD, KEA, PhosphoSite; PMID 12447358]; Syk [HPRD, KEA, PhosphoSite; PMID 12447358]
- Phosphorylation at Tyr138 by Zap70 [HPRD, KEA, PhosphoSite, REACH, RLIMS-P, SIGNOR, Sparser, phosphoELM; PMID 12447358, 17158954]; Syk [HPRD, KEA, Li2012, PhosphoSite, SIGNOR, phosphoELM; PMID 12447358]; Tyk2 [SIGNOR; PMID 17785772]; Tyk2 [SIGNOR; PMID 17785772]
- Binding partners, no direction known: Fgf7 [HPRD, SPIKE; PMID 1281549, 16189514]